# RNA processing > organelle machinery > pre-mRNA splicing > mitochondrial RNA splicing > group-II intron splicing > splicing factor (MISF26)

Organism: Olea europaea
Source: MapMan bin assignment (PLAZA 5.0)

Genes assigned to this bin (1):
- Oeu032258.1

Identifier: 16.11.4.2.1.10
Parent bin: RNA processing > organelle machinery > pre-mRNA splicing > mitochondrial RNA splicing > group-II intron splicing
